Phosphatidylethanolamine biosynthesis in Rostratula benghalensis

Class: Phospholipid metabolism. Proteins placed by automatic annotation (unreviewed entries).

Other members. Genes: Pisd (ROSBEN_R11913, A0A7L0CL74), Pcyt2 (ROSBEN_R02185, A0A7L0DCD6)
